Entner-Doudoroff pathway in Actinomadura luteofluorescens

Class: Carbohydrate metabolism. Proteins placed by automatic annotation (unreviewed entries).

Member: phosphogluconate dehydratase (EC 4.2.1.12). Genes: edd (BJY14_006937, A0A7Y9ENH4)
  6-phospho-D-gluconate = 2-dehydro-3-deoxy-6-phospho-D-gluconate + H2O [RHEA:17277]
